Nucleotide interconversion in Erysipelotrichaceae bacterium 6 1 45
Subsystem of AGORA2 Erysipelotrichaceae bacterium 6 1 45, a genome-scale metabolic model of Erysipelotrichaceae bacterium 6 1 45, version 2.01. It holds 55 reactions and 38 genes.

1. Adenylate Kinase, EC 2.7.4.3
   AMP + ATP <-> 2 ADP  (cytosol)
   Genes: HMPREF0981_RS16290

2. Adenylate Cyclase, EC 4.6.1.1
   ATP -> 3,5-cyclic AMP(1-) + Diphosphate  (cytosol)
   Genes: HMPREF0981_RS00275 or HMPREF0981_RS00275

3. ADPribose Diphosphatase, EC 3.6.1.13
   ADPribose + H2O -> AMP + 2 H+ + alpha-D-Ribose 5-phosphate  (cytosol)
   Genes: HMPREF0981_RS07490

4. Adenylosuccinate Synthase, EC 6.3.4.4
   L-aspartate + GTP + IMP -> N6-(1,2-Dicarboxyethyl)-AMP + GDP + 2 H+ + phosphate  (cytosol)
   Genes: HMPREF0981_RS07925

5. 3, 5-Bisphosphate Nucleotidase, EC 3.1.3.7, 3.1.3.97
   H2O + adenosine 3,5-bismonophosphate(4-) -> AMP + phosphate  (cytosol)

6. ATPcytidine 5-Phosphotransferase, EC 2.7.1.213, 2.7.1.48
   ATP + Cytidine -> ADP + CMP + H+  (cytosol)
   Genes: HMPREF0981_RS07090 or HMPREF0981_RS18585

7. cytidine kinase (GTP), EC 2.7.1.213, 2.7.1.48
   Cytidine + GTP -> CMP + GDP + H+  (cytosol)
   Genes: HMPREF0981_RS07090 or HMPREF0981_RS18585

8. Cytidylate Kinase (CMP), EC 2.7.4.14, 2.7.4.25
   ATP + CMP <-> ADP + CDP  (cytosol)
   Genes: HMPREF0981_RS03100 or HMPREF0981_RS07820

9. Nucleoside-Diphosphate Kinase (ATP:CDP), EC 2.7.4.6
   ATP + CDP <-> ADP + CTP  (cytosol)
   Genes: HMPREF0981_RS17900

10. ribonucleoside-triphosphate reductase (CTP), EC 1.17.4.2
   CTP + Reduced thioredoxin -> dCTP + H2O + Oxidized thioredoxin  (cytosol)
   Genes: HMPREF0981_RS02410 or HMPREF0981_RS00180 or HMPREF0981_RS19050

11. Nucleoside-Diphosphate Kinase (ATP:dCDP), EC 2.7.4.6
   ATP + dCDP <-> ADP + dCTP  (cytosol)
   Genes: HMPREF0981_RS17900

12. Ribonucleoside-Diphosphate Reductase (CDP), EC 1.17.4.1
   CDP + Reduced thioredoxin -> dCDP + H2O + Oxidized thioredoxin  (cytosol)
   Genes: HMPREF0981_RS05510 or (unknown gene and HMPREF0981_RS05505 and unknown gene) or HMPREF0981_RS05515

13. Cytidylate Kinase (dCMP), EC 2.7.4.13, 2.7.4.14, 2.7.4.25
   ATP + dCMP <-> ADP + dCDP  (cytosol)
   Genes: HMPREF0981_RS03100 or HMPREF0981_RS07820

14. Deoxyguanylate Kinase (dGMP:ATP), EC 2.7.4.12, 2.7.4.13, 2.7.4.8
   ATP + dGMP <-> ADP + dGDP  (cytosol)
   Genes: HMPREF0981_RS21620 or HMPREF0981_RS15830

15. Nucleoside-Diphosphate Kinase (ATP:dGDP), EC 2.7.4.6
   ATP + dGDP <-> ADP + dGTP  (cytosol)
   Genes: HMPREF0981_RS17900

16. Nucleoside triphosphate tripolyhydrolase, EC 3.1.5.1
   dGTP + H2O -> Deoxyguanosine + triphosphate(5-)  (cytosol)
   Genes: HMPREF0981_RS20095 or HMPREF0981_RS02180

17. adenylate kinase (Inorganic triphosphate), EC 2.7.4.3
   AMP + triphosphate(5-) <-> ADP + Diphosphate  (cytosol)
   Genes: HMPREF0981_RS16290

18. Deoxyuridine Kinase (ATP:Deoxyuridine), EC 2.7.1.145, 2.7.1.21
   ATP + Deoxyuridine -> ADP + dUMP + H+  (cytosol)
   Genes: HMPREF0981_RS14295

19. Thymidylate Synthase, EC 2.1.1.45
   dUMP + 5,10-Methylenetetrahydrofolate -> 7,8-Dihydrofolate + dTMP  (cytosol)

20. DTMP Kinase, EC 2.7.4.12, 2.7.4.13, 2.7.4.9
   ATP + dTMP -> ADP + dTDP  (cytosol)
   Genes: HMPREF0981_RS00215

21. Nucleoside-Diphosphate Kinase (ATP:dTDP), EC 2.7.4.6
   ATP + dTDP <-> ADP + dTTP  (cytosol)
   Genes: HMPREF0981_RS17900

22. Deoxyuridine Phosphorylase, EC 2.4.2.1, 2.4.2.2, 2.4.2.3, 2.4.2.4
   Deoxyuridine + phosphate <-> 2-Deoxy-D-ribose 1-phosphate + uracil  (cytosol)
   Genes: (HMPREF0981_RS20445 or HMPREF0981_RS17970 or HMPREF0981_RS11115 or HMPREF0981_RS03680) or HMPREF0981_RS08250

23. IMP Dehydrogenase, EC 1.1.1.205
   H2O + IMP + NAD+ -> H+ + NADH + Xanthosine 5-phosphate  (cytosol)
   Genes: HMPREF0981_RS15675

24. GMP Synthase, EC 6.3.5.2
   ATP + L-glutamine + H2O + Xanthosine 5-phosphate -> AMP + L-glutamate + GMP + 2 H+ + Diphosphate  (cytosol)
   Genes: HMPREF0981_RS20240 or HMPREF0981_RS21020 or HMPREF0981_RS04885

25. Guanylate Kinase (GMP:ATP), EC 2.7.4.8
   ATP + GMP <-> ADP + GDP  (cytosol)
   Genes: HMPREF0981_RS21620 or HMPREF0981_RS15830

26. guanylate kinase (GMPdATP), EC 2.7.4.8
   dATP + GMP <-> dADP + GDP  (cytosol)
   Genes: HMPREF0981_RS21620 or HMPREF0981_RS15830

27. Nucleoside-Diphosphate Kinase (ATP:dADP), EC 2.7.4.6
   ATP + dADP <-> ADP + dATP  (cytosol)
   Genes: HMPREF0981_RS17900

28. ATP:AMP Phosphotransferase Ec:2.7.4.11
   ATP + dAMP(2-) <-> ADP + dADP  (cytosol)
   Genes: HMPREF0981_RS16290

29. 5-Nucleotidase (GMP), EC 3.1.3.5
   GMP + H2O -> Guanosine + phosphate  (cytosol)
   Genes: HMPREF0981_RS08000

30. Guanosine ribohydrolase, EC 3.2.2.1
   Guanosine + H2O -> Guanine + D-ribose  (cytosol)
   Genes: HMPREF0981_RS03855

31. 5-Nucleotidase (XMP), EC 3.1.3.5
   H2O + Xanthosine 5-phosphate -> phosphate + xanthosine  (cytosol)
   Genes: HMPREF0981_RS08000

32. Purine-Nucleoside Phosphorylase (Xanthosine), EC 2.4.2.-, 2.4.2.1
   phosphate + xanthosine <-> alpha-D-Ribose 1-phosphate + Xanthine  (cytosol)
   Genes: HMPREF0981_RS17970 or HMPREF0981_RS20445 or HMPREF0981_RS11115 or HMPREF0981_RS03680

33. Purine-Nucleoside Phosphorylase (Adenosine), EC 2.4.2.1
   Adenosine + phosphate <-> Adenine + alpha-D-Ribose 1-phosphate  (cytosol)
   Genes: HMPREF0981_RS11115 or HMPREF0981_RS03680 or HMPREF0981_RS17970 or HMPREF0981_RS20445

34. adenine deaminase, EC 3.5.4.2
   Adenine + H2O + H+ -> Hypoxanthine + Ammonium  (cytosol)
   Genes: HMPREF0981_RS00625 or HMPREF0981_RS04105 or HMPREF0981_RS06335

35. hypoxanthine dehydrogenase, EC 1.17.1.4
   H2O + Hypoxanthine + NAD+ -> H+ + NADH + Xanthine  (cytosol)
   Genes: HMPREF0981_RS14800 or HMPREF0981_RS14805

36. Xanthosine hydrolase, EC 3.2.2.8
   H2O + xanthosine -> D-ribose + Xanthine  (cytosol)
   Genes: HMPREF0981_RS03855

37. Inosine hydrolase, EC 3.2.2.8
   H2O + Inosine -> Hypoxanthine + D-ribose  (cytosol)
   Genes: HMPREF0981_RS03855

38. Nucleoside-Diphosphate Kinase (ATP:GDP), EC 2.7.4.6
   ATP + GDP <-> ADP + GTP  (cytosol)
   Genes: HMPREF0981_RS17900

39. Nucleoside-Diphosphate Kinase (ATP:UDP), EC 2.7.4.6
   ATP + UDP <-> ADP + UTP  (cytosol)
   Genes: HMPREF0981_RS17900

40. CTP Synthase (NH3), EC 6.3.4.2
   ATP + Ammonium + UTP -> ADP + CTP + 2 H+ + phosphate  (cytosol)
   Genes: HMPREF0981_RS07910

41. UTPcytidine 5-phosphotransferase, EC 2.7.1.48
   Cytidine + UTP -> CMP + H+ + UDP  (cytosol)
   Genes: HMPREF0981_RS07090 or HMPREF0981_RS18585

42. ribonucleoside-triphosphate reductase (UTP), EC 1.17.4.2
   Reduced thioredoxin + UTP -> dUTP + H2O + Oxidized thioredoxin  (cytosol)
   Genes: HMPREF0981_RS19050 or HMPREF0981_RS02410 or HMPREF0981_RS00180

43. Nucleoside-Diphosphate Kinase (ATP:dUDP), EC 2.7.4.6
   ATP + dUDP <-> ADP + dUTP  (cytosol)
   Genes: HMPREF0981_RS17900

44. 5-Nucleotidase (dAMP), EC 3.1.3.5, 3.1.3.89
   dAMP(2-) + H2O -> 2-deoxyadenosine + phosphate  (cytosol)
   Genes: HMPREF0981_RS08000

45. 5-Nucleotidase (AMP), EC 3.1.3.5
   AMP + H2O -> Adenosine + phosphate  (cytosol)
   Genes: HMPREF0981_RS08000

46. 5-Nucleotidase (dGMP), EC 3.1.3.5, 3.1.3.89
   dGMP + H2O -> Deoxyguanosine + phosphate  (cytosol)
   Genes: HMPREF0981_RS08000

47. Ribonucleoside-Diphosphate Reductase (ADP), EC 1.17.4.1
   ADP + Reduced thioredoxin -> dADP + H2O + Oxidized thioredoxin  (cytosol)
   Genes: HMPREF0981_RS05510 or (unknown gene and HMPREF0981_RS05505 and unknown gene) or HMPREF0981_RS05515

48. Ribonucleoside-Diphosphate Reductase (GDP), EC 1.17.4.1
   GDP + Reduced thioredoxin -> dGDP + H2O + Oxidized thioredoxin  (cytosol)
   Genes: HMPREF0981_RS05510 or (HMPREF0981_RS05505 and unknown genes or HMPREF0981_RS05515

49. Ribonucleoside-Diphosphate Reductase (UDP), EC 1.17.4.1
   Reduced thioredoxin + UDP -> dUDP + H2O + Oxidized thioredoxin  (cytosol)
   Genes: HMPREF0981_RS05510 or (HMPREF0981_RS05505 and unknown genes or HMPREF0981_RS05515

50. ribonucleoside-triphosphate reductase (ATP), EC 1.17.4.2
   ATP + Reduced thioredoxin -> dATP + H2O + Oxidized thioredoxin  (cytosol)
   Genes: HMPREF0981_RS19050 or HMPREF0981_RS02410 or HMPREF0981_RS00180

51. ribonucleoside-triphosphate reductase (GTP), EC 1.17.4.2
   GTP + Reduced thioredoxin -> dGTP + H2O + Oxidized thioredoxin  (cytosol)
   Genes: HMPREF0981_RS19050 or HMPREF0981_RS00180 or HMPREF0981_RS02410

52. Thymidine Kinase (ATP:Thymidine), EC 2.7.1.145, 2.7.1.21
   ATP + Thymidine -> ADP + dTMP + H+  (cytosol)
   Genes: HMPREF0981_RS14295

53. uridylate kinase (UMP), EC 2.7.4.22
   ATP + UMP -> ADP + UDP  (cytosol)

54. ITPcytidine 5-phosphotransferase, EC 2.7.4.14
   Cytidine + ITP(3-) -> CMP + H+ + IDP(3-)  (cytosol)
   Genes: HMPREF0981_RS07820 or HMPREF0981_RS03100

55. Nucleoside-Diphosphate Kinase (ATP:IDP), EC 2.7.4.6
   ATP + IDP(3-) <-> ADP + ITP(3-)  (cytosol)
   Genes: HMPREF0981_RS17900

Genes: HMPREF0981_RS00625, HMPREF0981_RS04105, HMPREF0981_RS06335, HMPREF0981_RS16290, HMPREF0981_RS00275, HMPREF0981_RS07490, HMPREF0981_RS07925, HMPREF0981_RS07910, HMPREF0981_RS07090, HMPREF0981_RS18585, HMPREF0981_RS07820, HMPREF0981_RS03100, HMPREF0981_RS21620, HMPREF0981_RS15830, HMPREF0981_RS00215, HMPREF0981_RS14295, HMPREF0981_RS20445, HMPREF0981_RS17970, HMPREF0981_RS11115, HMPREF0981_RS03680, HMPREF0981_RS08250, HMPREF0981_RS20240, HMPREF0981_RS21020, HMPREF0981_RS04885, HMPREF0981_RS03855, HMPREF0981_RS14800, HMPREF0981_RS14805, HMPREF0981_RS15675, HMPREF0981_RS17900, HMPREF0981_RS08000, HMPREF0981_RS20095, HMPREF0981_RS02180, HMPREF0981_RS05510, HMPREF0981_RS05505, HMPREF0981_RS05515, HMPREF0981_RS19050, HMPREF0981_RS02410, HMPREF0981_RS00180